A KEGG organism pathway
Organism: Chiloscyllium plagiosum (whitespotted bambooshark) (Eukaryotes > Animals > other Vertebrates > Cartilaginous fishes)
Projected from a reference pathway through KEGG orthologs, so not all of it need apply to this organism.

## Reaction sequence 1
1. Pyruvate + Thiamin diphosphate => 2-(alpha-Hydroxyethyl)thiamine diphosphate. Pyruvate + Thiamin diphosphate <=> 2-(alpha-Hydroxyethyl)thiamine diphosphate + CO2 (R00014, EC 1.2.4.1). Catalysed by pyruvate dehydrogenase E1 component subunit alpha: 122555000; pyruvate dehydrogenase E1 component subunit beta: pdhb (122559035).
2. 2-(alpha-Hydroxyethyl)thiamine diphosphate + Enzyme N6-(lipoyl)lysine <=> [Dihydrolipoyllysine-residue acetyltransferase] S-acetyldihydrolipoyllysine + Thiamin diphosphate (R03270, EC 1.2.4.1). Catalysed by pyruvate dehydrogenase E1 component subunit alpha: 122555000; pyruvate dehydrogenase E1 component subunit beta: pdhb.
3. [Dihydrolipoyllysine-residue acetyltransferase] S-acetyldihydrolipoyllysine <=> Acetyl-CoA + Enzyme N6-(dihydrolipoyl)lysine. Acetyl-CoA + Enzyme N6-(dihydrolipoyl)lysine <=> CoA + [Dihydrolipoyllysine-residue acetyltransferase] S-acetyldihydrolipoyllysine (R02569, EC 2.3.1.12). Catalysed by pyruvate dehydrogenase E2 component (dihydrolipoyllysine-residue acetyltransferase): dlat (122540657).
* Alternative to steps 1-3: Pyruvate => Acetyl-CoA. Pyruvate + CoA + NAD+ <=> Acetyl-CoA + CO2 + NADH + H+ (R00209, EC 1.2.1.104). Catalysed by pyruvate dehydrogenase E1 component subunit alpha: 122555000; pyruvate dehydrogenase E1 component subunit beta: pdhb; dihydrolipoyl dehydrogenase: dld (122563780); pyruvate dehydrogenase E2 component (dihydrolipoyllysine-residue acetyltransferase): dlat.
4. Enzyme N6-(dihydrolipoyl)lysine <=> Enzyme N6-(lipoyl)lysine. Enzyme N6-(dihydrolipoyl)lysine + NAD+ <=> Enzyme N6-(lipoyl)lysine + NADH + H+ (R07618, EC 1.8.1.4). Catalysed by dihydrolipoyl dehydrogenase: dld.

## Reaction sequence 2 (genes listed for only part of it)
1. alpha-D-Glucose => alpha-D-Glucose 6-phosphate. ATP + alpha-D-Glucose <=> ADP + alpha-D-Glucose 6-phosphate (R01786, EC 2.7.1.1, 2.7.1.2). Catalysed by hexokinase: hk1 (122544107), 122544108, 122556769, 122542992; glucokinase: gck (122543099). Alternatively: alpha-D-Glucose + ADP <=> alpha-D-Glucose 6-phosphate + AMP (R09085, EC 2.7.1.147). Catalysed by ADP-dependent glucokinase: adpgk2 (122552691).
2. alpha-D-Glucose 6-phosphate <=> D-Fructose 6-phosphate (R13199, EC 5.3.1.9). Catalysed by glucose-6-phosphate isomerase: gpib (122558199).
3. D-Fructose 6-phosphate => D-Fructose 1,6-bisphosphate. ATP + D-Fructose 6-phosphate <=> ADP + D-Fructose 1,6-bisphosphate (R00756, EC 2.7.1.11). Catalysed by 6-phosphofructokinase 1: pfkpb (122550092), 122551432.
4. D-Fructose 1,6-bisphosphate <=> Glycerone phosphate + D-Glyceraldehyde 3-phosphate (R01068, EC 4.1.2.13). Catalysed by fructose-bisphosphate aldolase, class I: aldocb (122563882).
5. Glycerone phosphate <=> D-Glyceraldehyde 3-phosphate. Reaction R01015. No gene is listed for this step.
6. D-Glyceraldehyde 3-phosphate <=> 3-Phospho-D-glyceroyl phosphate. Reaction R01061 or R01063. No gene is listed for this step.
7. 3-Phospho-D-glyceroyl phosphate <=> 3-Phospho-D-glycerate. ATP + 3-Phospho-D-glycerate <=> ADP + 3-Phospho-D-glyceroyl phosphate (R01512, EC 2.7.2.3). Catalysed by phosphoglycerate kinase: pgk1 (122557339).
8. 3-Phospho-D-glycerate <=> 2-Phospho-D-glycerate. 2-Phospho-D-glycerate <=> 3-Phospho-D-glycerate (R01518, EC 5.4.2.11). Catalysed by 2,3-bisphosphoglycerate-dependent phosphoglycerate mutase: 122545661, 122561410, 122548262; bisphosphoglycerate/phosphoglycerate mutase: bpgm (122561630).
9. 2-Phospho-D-glycerate <=> Phosphoenolpyruvate. 2-Phospho-D-glycerate <=> Phosphoenolpyruvate + H2O (R00658, EC 4.2.1.11). Catalysed by enolase 1/2/3: 122543410, eno1a (122540421); enolase 4: eno4 (122561222).
10. Phosphoenolpyruvate => Pyruvate. ATP + Pyruvate <=> ADP + Phosphoenolpyruvate (R00200, EC 2.7.1.40). Catalysed by pyruvate kinase: pkma (122542473).

## Reaction sequence 3 (genes listed for only part of it)
1. Oxaloacetate => Phosphoenolpyruvate. GTP + Oxaloacetate <=> GDP + Phosphoenolpyruvate + CO2 (R00431, EC 4.1.1.32). Catalysed by phosphoenolpyruvate carboxykinase (GTP): 122540559, 122540774. Alternatively: ITP + Oxaloacetate <=> IDP + Phosphoenolpyruvate + CO2 (R00726, EC 4.1.1.32). Catalysed by phosphoenolpyruvate carboxykinase (GTP): 122540559, 122540774.
2. Phosphoenolpyruvate <=> 2-Phospho-D-glycerate. Reaction R00658 (122543410, eno1a, eno4), as in step 9 of reaction sequence 2.
3. 2-Phospho-D-glycerate <=> 3-Phospho-D-glycerate. Reaction R01518 (122545661, 122561410, 122548262, bpgm), as in step 8 of reaction sequence 2.
4. 3-Phospho-D-glycerate <=> 3-Phospho-D-glyceroyl phosphate. Reaction R01512 (pgk1), as in step 7 of reaction sequence 2.
5. 3-Phospho-D-glyceroyl phosphate <=> D-Glyceraldehyde 3-phosphate. Reaction R01061 or R01063. No gene is listed for this step.
6. D-Glyceraldehyde 3-phosphate <=> Glycerone phosphate. Reaction R01015. No gene is listed for this step.
7. Glycerone phosphate + D-Glyceraldehyde 3-phosphate <=> D-Fructose 1,6-bisphosphate. Reaction R01068 (aldocb), as in step 4 of reaction sequence 2.
8. D-Fructose 1,6-bisphosphate => D-Fructose 6-phosphate. D-Fructose 1,6-bisphosphate + H2O <=> D-Fructose 6-phosphate + Orthophosphate (R00762, EC 3.1.3.11). Catalysed by fructose-1,6-bisphosphatase I: fbp1a (122561573), 122561580.

## Further reactions
* alpha-D-Glucose <=> beta-D-Glucose (R01602, EC 5.1.3.3). Catalysed by aldose 1-epimerase: galm (122553007).
* beta-D-Glucose => beta-D-Glucose 6-phosphate. ATP + beta-D-Glucose <=> ADP + beta-D-Glucose 6-phosphate (R01600, EC 2.7.1.1, 2.7.1.2). Catalysed by hexokinase: hk1, 122544108, 122556769, 122542992; glucokinase: gck.
* beta-D-Glucose <=> beta-D-Glucose 6-phosphate. beta-D-Glucose + ADP <=> beta-D-Glucose 6-phosphate + AMP (R09086, EC 2.7.1.147). Catalysed by ADP-dependent glucokinase: adpgk2.
* alpha-D-Glucose 6-phosphate => alpha-D-Glucose. alpha-D-Glucose 6-phosphate + H2O <=> alpha-D-Glucose + Orthophosphate (R01788, EC 3.1.3.9). Catalysed by glucose-6-phosphatase: 122539868, 122539870, g6pc3 (122539918).
* alpha-D-Glucose 6-phosphate <=> beta-D-Glucose 6-phosphate (R02739, EC 5.3.1.9). Catalysed by glucose-6-phosphate isomerase: gpib.
* alpha-D-Glucose 6-phosphate <=> beta-D-Fructose 6-phosphate (R02740, EC 5.3.1.9). Catalysed by glucose-6-phosphate isomerase: gpib.
* 3-Phospho-D-glyceroyl phosphate <=> 2,3-Bisphospho-D-glycerate (R01662, EC 5.4.2.4). Catalysed by bisphosphoglycerate/phosphoglycerate mutase: bpgm.
* 2,3-Bisphospho-D-glycerate <=> 3-Phospho-D-glycerate. 2,3-Bisphospho-D-glycerate + Protein histidine <=> 3-Phospho-D-glycerate + Protein N(tau)-phospho-L-histidine (R01516, EC 5.4.2.11). Catalysed by bisphosphoglycerate/phosphoglycerate mutase: bpgm.
* 2,3-Bisphospho-D-glycerate => 2-Phospho-D-glycerate. 2,3-Bisphospho-D-glycerate + H2O <=> 2-Phospho-D-glycerate + Orthophosphate (R09532, EC 3.1.3.80). Catalysed by multiple inositol-polyphosphate phosphatase / 2,3-bisphosphoglycerate 3-phosphatase: minpp1b (122561047).
* Acetate => Acetyl-CoA. ATP + Acetate + CoA <=> AMP + Diphosphate + Acetyl-CoA (R00235, EC 6.2.1.1). Catalysed by acetyl-CoA synthetase: 122553388, acss2 (122560176), acss2l (122548876), acss1 (122553018).
* Acetaldehyde <=> Acetate. Acetaldehyde + NAD+ + H2O <=> Acetate + NADH + H+ (R00710, EC 1.2.1.3). Catalysed by aldehyde dehydrogenase (NAD+): 122562400, 122563925, 122563929, aldh16a1 (122542182); aldehyde dehydrogenase family 9 member A1: 122554585; aldehyde dehydrogenase family 7 member A1: aldh7a1 (122560822).
* (S)-Lactate <=> Pyruvate. (S)-Lactate + NAD+ <=> Pyruvate + NADH + H+ (R00703, EC 1.1.1.27). Catalysed by L-lactate dehydrogenase: ldhba (122561594), 122557617, ldha (122557897).
* Ethanol <=> Acetaldehyde. Ethanol + NADP+ <=> Acetaldehyde + NADPH + H+ (R00746, EC 1.1.1.2). Catalysed by alcohol dehydrogenase (NADP+): akr1a1b (122554306), akr1a1a (122548885).
* Ethanol <=> Acetaldehyde. Ethanol + NAD+ <=> Acetaldehyde + NADH + H+ (R00754, EC 1.1.1.1). Catalysed by S-(hydroxymethyl)glutathione dehydrogenase / alcohol dehydrogenase: 122539510.
* D-Glucose 1-phosphate <=> alpha-D-Glucose 6-phosphate (R00959, EC 5.4.2.2). Catalysed by phosphoglucomutase: pgm1 (122554434); phosphoglucomutase / phosphopentomutase: pgm2 (122551383).

## Compounds on the reference map, across all species
Pyruvate; Acetyl-CoA; D-Glucose; Acetate; Oxaloacetate; Thiamin diphosphate; Phosphoenolpyruvate; Acetaldehyde; D-Fructose 6-phosphate; D-Glucose 1-phosphate; Glycerone phosphate; D-Glyceraldehyde 3-phosphate; (S)-Lactate; 3-Phospho-D-glycerate; beta-D-Glucose; 3-Phospho-D-glyceroyl phosphate; alpha-D-Glucose; D-Fructose 1,6-bisphosphate; Ethanol; 2-Phospho-D-glycerate; alpha-D-Glucose 6-phosphate; 2,3-Bisphospho-D-glycerate; beta-D-Glucose 6-phosphate; Salicin; 2-(alpha-Hydroxyethyl)thiamine diphosphate; Arbutin; Arbutin 6-phosphate; Salicin 6-phosphate; Enzyme N6-(lipoyl)lysine; Enzyme N6-(dihydrolipoyl)lysine; [Dihydrolipoyllysine-residue acetyltransferase] S-acetyldihydrolipoyllysine

Name of this pathway: Glycolysis / Gluconeogenesis - Chiloscyllium plagiosum (whitespotted bambooshark)
KEGG pathway cpla00010
Class: Metabolism > Carbohydrate metabolism

Glycolysis is the process of converting glucose into pyruvate and generating small amounts of ATP (energy) and NADH (reducing power). It is a central pathway that produces important precursor metabolites: six-carbon compounds of glucose-6P and fructose-6P and three-carbon compounds of glycerone-P, glyceraldehyde-3P, glycerate-3P, phosphoenolpyruvate, and pyruvate. Acetyl-CoA, another important precursor metabolite, is produced by oxidative decarboxylation of pyruvate. When the enzyme genes of this pathway are examined in completely sequenced genomes, the reaction steps of three-carbon compounds from glycerone-P to pyruvate form a conserved core module, which is found in almost all organisms and which sometimes contains operon structures in bacterial genomes. Gluconeogenesis is a synthesis pathway of glucose from noncarbohydrate precursors. It is essentially a reversal of glycolysis with minor variations of alternative paths.

## Modules complete in this genome
* Pyruvate oxidation, pyruvate => acetyl-CoA (M00307)

## Related pathways
* Citrate cycle (TCA cycle); Pentose phosphate pathway; Starch and sucrose metabolism; Pyruvate metabolism; Propanoate metabolism
